GDP-L-fucose biosynthesis via de novo pathway in Cottoperca gobio

Class: Nucleotide-sugar biosynthesis. Proteins placed by automatic annotation (unreviewed entries).

Sub-pathway: GDP-L-fucose from GDP-alpha-D-mannose
Step 1 of 2: GDP-mannose 4,6-dehydratase (EC 4.2.1.47). Genes: gmds (A0A6J2PK15)
  GDP-alpha-D-mannose = GDP-4-dehydro-alpha-D-rhamnose + H2O [RHEA:23820]

Not placed at a step:
Other members. Genes: LOC115007417 (A0A6J2PKG3), LOC115011944 (A0A6J2Q3S9), LOC115011945 (A0A6J2Q614)
